Organism: Mycobacterium ulcerans Agy99, genome GCF_000013925.1 (Actinomycetota); 8 of 10 orthologous groups of one pathway present.

- AcoB, Pyruvate/2-oxoglutarate/acetoin dehydrogenase complex, dehydrogenase (E1) component, beta subunit (COG0022; EC 1.2.4.1): MUL_RS19640 (WP_011741485.1, 348 aa)
  N(6)-[(R)-lipoyl]-L-lysyl-[protein] + pyruvate + H(+) = N(6)-[(R)-S(8)-acetyldihydrolipoyl]-L-lysyl-[protein] + CO2
- AceF, Pyruvate/2-oxoglutarate dehydrogenase complex, dihydrolipoamide acyltransferase (E2) component (COG0508; EC 2.3.1.12): MUL_RS18640 (WP_011741326.1, 588 aa), MUL_RS19635 (WP_011741484.1, 389 aa), MUL_RS23315 (WP_011742065.1, 1238 aa)
  N(6)-[(R)-dihydrolipoyl]-L-lysyl-[protein] + acetyl-CoA = N(6)-[(R)-S(8)-acetyldihydrolipoyl]-L-lysyl-[protein] + CoA
- PorA, Pyruvate:ferredoxin oxidoreductase or related 2-oxoacid:ferredoxin oxidoreductase, alpha subunit (COG0674; EC 1.2.7.1): MUL_RS19400 (WP_011741453.1, 653 aa)
  2 oxidized [2Fe-2S]-[ferredoxin] + pyruvate + CoA = 2 reduced [2Fe-2S]-[ferredoxin] + acetyl-CoA + CO2 + H(+)
- PorB, Pyruvate:ferredoxin oxidoreductase or related 2-oxoacid:ferredoxin oxidoreductase, beta subunit (COG1013; EC 1.2.7.1): MUL_RS19395 (WP_011741452.1, 363 aa)
  2 oxidized [2Fe-2S]-[ferredoxin] + pyruvate + CoA = 2 reduced [2Fe-2S]-[ferredoxin] + acetyl-CoA + CO2 + H(+)
- PorG, Pyruvate:ferredoxin oxidoreductase or related 2-oxoacid:ferredoxin oxidoreductase, gamma subunit (COG1014; EC 1.2.7.1): MUL_RS19400 (WP_011741453.1, 653 aa)
  2 oxidized [2Fe-2S]-[ferredoxin] + pyruvate + CoA = 2 reduced [2Fe-2S]-[ferredoxin] + acetyl-CoA + CO2 + H(+)
- AcoA, TPP-dependent pyruvate or acetoin dehydrogenase subunit alpha (COG1071; EC 1.2.4.1): MUL_RS19645 (WP_071497974.1, 363 aa), MUL_RS28065 (WP_231506921.1, 148 aa), MUL_RS28070 (WP_231506920.1, 142 aa)
  N(6)-[(R)-lipoyl]-L-lysyl-[protein] + pyruvate + H(+) = N(6)-[(R)-S(8)-acetyldihydrolipoyl]-L-lysyl-[protein] + CO2
- AceE, Pyruvate dehydrogenase complex, dehydrogenase (E1) component (COG2609; EC 1.2.4.1): MUL_RS07040 (WP_011739489.1, 929 aa), MUL_RS20335 (WP_011741588.1, 775 aa)
  N(6)-[(R)-lipoyl]-L-lysyl-[protein] + pyruvate + H(+) = N(6)-[(R)-S(8)-acetyldihydrolipoyl]-L-lysyl-[protein] + CO2
- PDC1, TPP-dependent 2-oxoacid decarboxylase, includes indolepyruvate decarboxylase (COG3961; EC 4.1.1.1): MUL_RS01925 (WP_011738660.1, 566 aa)
  a 2-oxocarboxylate + H(+) = an aldehyde + CO2
Not found in this genome: PorD (COG1144), PflD (COG1882)

Pathway or system: Pyruvate oxidation.
